Organism: Aminicella lysinilytica. Proteins placed by automatic annotation (unreviewed entries).

Sub-pathway: iminoaspartate from L-aspartate (oxidase route)
Step 1 of 1: L-aspartate oxidase (EC 1.4.3.16). Genes: EV211_13019 (A0A4R6PZK2)
  L-aspartate + O2 = iminosuccinate + H2O2 [RHEA:25876]

Sub-pathway: nicotinate D-ribonucleotide from nicotinate
Step 1 of 1: nicotinate phosphoribosyltransferase (EC 6.3.4.21). Genes: EV211_1531 (A0A4V3CQV1)
  5-phospho-alpha-D-ribose 1-diphosphate + nicotinate + ATP + H2O = nicotinate beta-D-ribonucleotide + ADP + phosphate + diphosphate [RHEA:36163]

Sub-pathway: nicotinate D-ribonucleotide from quinolinate
Step 1 of 1: nicotinate-nucleotide diphosphorylase (carboxylating) (EC 2.4.2.19). Genes: EV211_13018 (A0A4R6PYU4)
  nicotinate beta-D-ribonucleotide + CO2 + diphosphate = quinolinate + 5-phospho-alpha-D-ribose 1-diphosphate + 2 H(+) [RHEA:12733]

Sub-pathway: deamido-NAD(+) from nicotinate D-ribonucleotide
Step 1 of 1: nicotinate-nucleotide adenylyltransferase (EC 2.7.7.18). Genes: nadD (EV211_10650, A0A4R6Q8G1)
  nicotinate beta-D-ribonucleotide + ATP + H(+) = deamido-NAD(+) + diphosphate [RHEA:22860]

Sub-pathway: NAD(+) from deamido-NAD(+) (ammonia route)
Step 1 of 1: NAD(+) synthase (EC 6.3.1.5). Genes: EV211_10478 (A0A4R6QAA4)
  deamido-NAD(+) + NH4(+) + ATP = AMP + diphosphate + NAD(+) + H(+) [RHEA:21188]

Not placed at a step:
Other members. Genes: EV211_13020 (A0A4R6PYL3)

Pathway: NAD(+) biosynthesis (cofactor biosynthesis) in Aminicella lysinilytica.
